Organism: Sequoiadendron giganteum
Source: MapMan bin assignment (PLAZA 5.0)

Genes assigned to this bin (1):
- SEGI_20363

MapMan bin: Protein biosynthesis > ribosome biogenesis > rRNA biosynthesis > post-transcriptional rRNA modification > methylation > rRNA guanosine methyltransferase (RID2/Bud23/WBSCR22)
Identifier: 17.1.1.2.1.4
Parent bin: Protein biosynthesis > ribosome biogenesis > rRNA biosynthesis > post-transcriptional rRNA modification > methylation
